L-lysine biosynthesis via DAP pathway in Arachidicoccus ginsenosidivorans

Class: Amino-acid biosynthesis. Proteins placed by automatic annotation (unreviewed entries).

Sub-pathway: (S)-tetrahydrodipicolinate from L-aspartate
Step 1 of 4: aspartate kinase (EC 2.7.2.4). Genes: FSB73_13775 (A0A5B8VMN0), FSB73_15050 (A0A5B8VN56)
  L-aspartate + ATP = 4-phospho-L-aspartate + ADP [RHEA:23776]
Step 1 of 4: aspartate kinase (EC 2.7.2.4); homoserine dehydrogenase (EC 1.1.1.3). Genes: thrA (FSB73_05240, A0A5B8VJN9)
  L-aspartate + ATP = 4-phospho-L-aspartate + ADP [RHEA:23776]
  L-homoserine + NADP(+) = L-aspartate 4-semialdehyde + NADPH + H(+) [RHEA:15761]
  L-homoserine + NAD(+) = L-aspartate 4-semialdehyde + NADH + H(+) [RHEA:15757]
Step 2 of 4: aspartate-semialdehyde dehydrogenase (EC 1.2.1.11). Genes: asd (FSB73_14935, A0A5B8VML2)
  L-aspartate 4-semialdehyde + phosphate + NADP(+) = 4-phospho-L-aspartate + NADPH + H(+) [RHEA:24284]
Step 3 of 4: 4-hydroxy-tetrahydrodipicolinate synthase (EC 4.3.3.7). Genes: dapA (FSB73_18990, A0A5B8VS77)
  L-aspartate 4-semialdehyde + pyruvate = (2S,4S)-4-hydroxy-2,3,4,5-tetrahydrodipicolinate + H2O + H(+) [RHEA:34171]

Sub-pathway: DL-2,6-diaminopimelate from LL-2,6-diaminopimelate
Step 1 of 1: diaminopimelate epimerase (EC 5.1.1.7). Genes: dapF (FSB73_01585, A0A5B8VGG2)
  (2S,6S)-2,6-diaminopimelate = meso-2,6-diaminopimelate [RHEA:15393]
